Pathway: Glycosylphosphatidylinositol (GPI)-anchor biosynthesis - Sander lucioperca (pikeperch)
KEGG pathway sluc00563
Organism: Sander lucioperca (pikeperch) (Eukaryotes > Animals > Fishes > other Teleostei)
Genes are placed on KEGG's reference pathway by orthology. The organism may not use every step.
Class: Metabolism > Glycan biosynthesis and metabolism

Cell surface proteins can be attached to the cell membrane via the glycolipid structure called glycosylphosphatidylinositol (GPI) anchor. Hundreds of GPI-anchored proteins have been identified in many eukaryotes ranging from protozoa and fungi to mammals. All protein-linked GPI anchors share a common core structure, characterized by the substructure Man (a1-4) GlcN (a1-6) myo-inositol-1P-lipid. Biosynthesis of GPI anchors proceeds in three stages: (i) preassembly of a GPI precursor in the ER membrane, (ii) attachment of the GPI to the C-terminus of a newly synthesized protein in the lumen of the ER, and (iii) lipid remodeling and/or carbohydrate side-chain modifications in the ER and the Golgi. Defects of GPI anchor biosynthesis gene result in a genetic disorder, paroxysmal nocturnal hemoglobinuria.

## GPI-anchor biosynthesis, core oligosaccharide (module M00065, complete in this genome)
(1) 1-Phosphatidyl-D-myo-inositol => (GlcNAc)1 (Ino-P)1. UDP-N-acetyl-D-glucosamine + 1-Phosphatidyl-D-myo-inositol <=> UDP + G00143 (R05916, EC 2.4.1.198). Catalysed by phosphatidylinositol N-acetylglucosaminyltransferase subunit A: piga (116046599); phosphatidylinositol N-acetylglucosaminyltransferase subunit H: pigh (116066505); phosphatidylinositol N-acetylglucosaminyltransferase subunit C: pigc (116058773); phosphatidylinositol N-acetylglucosaminyltransferase subunit Q: pigq (116063749); phosphatidylinositol N-acetylglucosaminyltransferase subunit P: 116061008, pigp (116061014); dolichol phosphate-mannose biosynthesis regulatory protein: dpm2 (116041452); phosphatidylinositol N-acetylglucosaminyltransferase subunit Y: 116045018, 116048678.
(2) (GlcNAc)1 (Ino-P)1 => (GlcN)1 (Ino-P)1. G00143 + H2O <=> G00144 + Acetate (R05917, EC 3.5.1.89). Catalysed by N-acetylglucosaminylphosphatidylinositol deacetylase: pigl (116058134).
(3) (GlcN)1 (Ino-P)1 => (GlcN)1 (Ino(acyl)-P)1. G00144 + Palmitoyl-CoA <=> G00145 + CoA (R05918, EC 2.3.-.-). Catalysed by glucosaminylphosphatidylinositol acyltransferase: pigw (116058166).
(4) (GlcN)1 (Ino(acyl)-P)1 => (GlcN)1 (Ino(acyl)-P)1 (Man)1. Dolichyl phosphate D-mannose + G00145 <=> Dolichyl phosphate + G00146 (R05919, EC 2.4.1.-). Catalysed by GPI mannosyltransferase 1 subunit M: pigm (116055757); GPI mannosyltransferase 1 subunit X: pigx (116058925).
(5) (GlcN)1 (Ino(acyl)-P)1 (Man)1 <=> (GlcN)1 (Ino(acyl)-P)1 (Man)2. G00146 + Dolichyl phosphate D-mannose <=> G13128 + Dolichyl phosphate (R12350, EC 2.4.1.-). Catalysed by GPI mannosyltransferase 2: pigv (116049269).
(6) (GlcN)1 (Ino(acyl)-P)1 (Man)2 <=> (GlcN)1 (Ino(acyl)-P)1 (Man)2 (EtN)1 (P)1. G13128 + Phosphatidylethanolamine <=> G00148 + 1,2-Diacyl-sn-glycerol (R12351, EC 2.7.-.-). Catalysed by GPI ethanolamine phosphate transferase 1: pign (116037998).
(7) (GlcN)1 (Ino(acyl)-P)1 (Man)2 (EtN)1 (P)1 => (GlcN)1 (Ino(acyl)-P)1 (Man)3 (EtN)1 (P)1. Dolichyl phosphate D-mannose + G00148 <=> Dolichyl phosphate + G00149 (R05922, EC 2.4.1.-). Catalysed by GPI mannosyltransferase 3: pigb (116060553).
(8) (GlcN)1 (Ino(acyl)-P)1 (Man)3 (EtN)1 (P)1 => (GlcN)1 (Ino(acyl)-P)1 (Man)3 (EtN)2 (P)2. Phosphatidylethanolamine + G00149 <=> 1,2-Diacyl-sn-glycerol + G13044 (R08107, EC 2.7.-.-). Catalysed by GPI ethanolamine phosphate transferase 2/3 subunit F: pigf (116061525); GPI ethanolamine phosphate transferase 3 subunit O: pigo (116045132).
(9) (GlcN)1 (Ino(acyl)-P)1 (Man)3 (EtN)2 (P)2 => (GlcN)1 (Ino(acyl)-P)1 (Man)3 (EtN)3 (P)3. Phosphatidylethanolamine + G13044 <=> 1,2-Diacyl-sn-glycerol + G13152 (R12702, EC 2.7.-.-). Catalysed by GPI ethanolamine phosphate transferase 2/3 subunit F: pigf; ethanolamine phosphate transferase 2 subunit G: pigg (116036514).

## GPI-anchor remodeling (module M00983, complete in this genome)
(1) C22970 => C22971. C22970 + H2O <=> C22971 + Hexadecanoic acid (R13398, EC 3.-.-.-). Catalysed by GPI inositol-deacylase: pgap1 (116043211).
(2) C22971 => C22963. C22971 + H2O <=> C22963 + Ethanolamine phosphate (R13399, EC 3.1.-.-). Catalysed by ethanolamine phosphate phosphodiesterase: mppe1 (116045839).
(3) C22963 => C22964. C22963 + H2O <=> C22964 + Unsaturated fatty acid (R13394, EC 3.1.1.-). Catalysed by post-GPI attachment to proteins factor 3: pgap3 (116061414).
(4) C22964 => C22965. C22964 + Stearoyl-CoA <=> C22965 + CoA (R13396, EC 2.3.1.-). Catalysed by post-GPI attachment to proteins factor 2: pgap2 (116036421), 116048332.

## Further reactions
* (GlcN)1 (Ino(acyl)-P)1 (Man)4 (EtN)1 (P)1 + Phosphatidylethanolamine => (GlcN)1 (Ino(acyl)-P)1 (Man)4 (EtN)2 (P)2. Phosphatidylethanolamine + G00140 <=> 1,2-Diacyl-sn-glycerol + G00141 (R05923, EC 2.7.-.-). Catalysed by GPI ethanolamine phosphate transferase 2/3 subunit F: pigf; GPI ethanolamine phosphate transferase 3 subunit O: pigo.
* (GlcN)1 (Ino(acyl)-P)1 (Man)4 (EtN)2 (P)2 + Phosphatidylethanolamine => (GlcN)1 (Ino(acyl)-P)1 (Man)4 (EtN)3 (P)3. Phosphatidylethanolamine + G00141 <=> 1,2-Diacyl-sn-glycerol + G00151 (R05924, EC 2.7.-.-). Catalysed by GPI ethanolamine phosphate transferase 2/3 subunit F: pigf; ethanolamine phosphate transferase 2 subunit G: pigg.
* C22972 => Hexadecanoic acid + C22966. C22972 + H2O <=> C22966 + Hexadecanoic acid (R12687, EC 3.-.-.-). Catalysed by GPI inositol-deacylase: pgap1.
* C22966 => C22967. C22966 + H2O <=> C22967 + Unsaturated fatty acid (R13395, EC 3.1.1.-). Catalysed by post-GPI attachment to proteins factor 3: pgap3.
* (GlcN)1 (Man)3 (EtN)2 (P)2 (protein)1 (Ino-P)1 => (GalNAc)1 (GlcN)1 (Man)3 (EtN)2 (P)2 (protein)1 (Ino-P)1. UDP-N-acetyl-D-galactosamine + G13046 <=> UDP + G13350 (R13390). Catalysed by post-GPI attachment to proteins factor 4: pgap4 (116048150).
* (GalNAc)1 (GlcN)1 (Man)3 (EtN)2 (P)2 (protein)1 (Ino-P)1 => (Gal)1 (GalNAc)1 (GlcN)1 (Man)3 (EtN)2 (P)2 (protein)1 (Ino-P)1. UDP-D-galactose + G13350 <=> UDP + G13351 (R13391, EC 2.4.1.62). Catalysed by ganglioside galactosyltransferase: b3galt4 (116062207).

## Other genes on the map
* pigu (116034542): phosphatidylinositol glycan anchor biosynthesis class U protein [K05293]
* pigt (116040963): GPI transamidase component PIG-T [K05292]
* gpaa1 (116046018): glycosylphosphatidylinositol anchor attachment 1 protein [K05289]
* pigk (116046161): GPI-anchor transamidase [K05290]
* pigs (116064775): LOW QUALITY PROTEIN: GPI transamidase component PIG-S [K05291]

## Compounds on the reference map, across all species
Palmitoyl-CoA; Hexadecanoic acid; Ethanolamine phosphate; Phosphatidylethanolamine; Stearoyl-CoA; 1-Phosphatidyl-D-myo-inositol; Cerotoyl-CoA; C22963; C22964; C22965; C22966; C22967; C22968; C22970; C22971; C22972; (GlcN)1 (Ino(acyl)-P)1 (Man)4 (EtN)1 (P)1; (GlcN)1 (Ino(acyl)-P)1 (Man)4 (EtN)2 (P)2; (GlcN)1 (Ino(acyl)-P)1 (Man)4 (EtN)3 (P)3 (protein)1; (GlcNAc)1 (Ino-P)1; (GlcN)1 (Ino-P)1; (GlcN)1 (Ino(acyl)-P)1; (GlcN)1 (Ino(acyl)-P)1 (Man)1; (GlcN)1 (Ino(acyl)-P)1 (Man)2 (EtN)1 (P)1; (GlcN)1 (Ino(acyl)-P)1 (Man)3 (EtN)1 (P)1; (GlcN)1 (Ino(acyl)-P)1 (Man)4 (EtN)3 (P)3; UDP-N-acetyl-D-glucosamine; Dolichyl phosphate D-mannose; 6-(alpha-D-glucosaminyl)-1D-myo-inositol; (GlcN)1 (Ino(acyl)-P)1 (Man)3 (EtN)2 (P)2; (GlcN)1 (Man)3 (EtN)2 (P)2 (protein)1 (Ino-P)1; (GlcN)1 (Ino(acyl)-P)1 (Man)2; (GlcN)1 (Ino(acyl)-P)1 (Man)3 (EtN)3 (P)3 (protein)1; (GlcN)1 (Man)3 (EtN)3 (P)3 (protein)1 (Ino-P)1; (GlcN)1 (Ino(acyl)-P)1 (Man)3 (EtN)3 (P)3; (GalNAc)1 (GlcN)1 (Man)3 (EtN)2 (P)2 (protein)1 (Ino-P)1; (Gal)1 (GalNAc)1 (GlcN)1 (Man)3 (EtN)2 (P)2 (protein)1 (Ino-P)1; (Gal)1 (GalNAc)1 (GlcN)1 (Man)3 (Neu5Ac)1 (EtN)2 (P)2 (protein)1 (Ino-P)1; (GlcN)1 (Man)4 (EtN)3 (P)3 (protein)1 (Ino-P)1; (GlcN)1 (Man)4 (EtN)3 (P)3 (protein)1 (Cer)1 (Ino-P)1; (GlcN)1 (Man)4 (EtN)2 (P)2 (protein)1 (Cer)1 (Ino-P)1; (GlcN)1 (Man)4 (EtN)1 (P)1 (protein)1 (Cer)1 (Ino-P)1; (GlcN)1 (Man)5 (EtN)1 (P)1 (protein)1 (Cer)1 (Ino-P)1; (GlcN)1 (Man)4 (EtN)2 (P)2 (protein)1 (Ino-P)1; (GlcN)1 (Man)4 (EtN)1 (P)1 (protein)1 (Ino-P)1

## Modules complete in this genome
* GPI-anchor biosynthesis, core oligosaccharide (M00065)
* GPI-anchor remodeling (M00983)

## Related pathways
* N-Glycan biosynthesis; Glycerophospholipid metabolism
